Organism: Frateuria terrea. Proteins placed by automatic annotation (unreviewed entries).

Member: cytochrome-c oxidase (EC 7.1.1.9). Genes: SAMN04487997_1450 (A0A1H6SKS4), SAMN04487997_2320 (A0A1H6VXB5), SAMN04487997_2728 (A0A1H6X0L0)
  4 Fe(II)-[cytochrome c] + O2 + 8 H(+)(in) = 4 Fe(III)-[cytochrome c] + 2 H2O + 4 H(+)(out) [RHEA:11436]
Other members. Genes: SAMN04487997_2317 (A0A1H6VJ51)

Pathway: oxidative phosphorylation (energy metabolism) in Frateuria terrea.
